Fatty acid activation in Mastigocoleus testarum BC008
Subsystem of EMBL GEMs Mastigocoleus testarum BC008, a genome-scale metabolic model of Mastigocoleus testarum BC008. It holds 5 reactions and 2 genes.
The model file names no subsystems; reactions are grouped by the subsystem or pathway that their identifiers have in BiGG, VMH, KEGG or MetaCyc, so a group may be only a fragment of its pathway.

reaction | equation | compartment | EC | gene rule | PMID
Fatty acid  CoA ligase  hexadecanoate | ATP + CoA + Hexadecanoate (n-C16:0) -> AMP + Palmitoyl-CoA (n-C16:0CoA) + Diphosphate | cytosol | 6.2.1.3 | WP_027840653.1 or WP_027844989.1 | -
Fatty acid  CoA ligase  hexadecenoate | ATP + CoA + Hexadecenoate (n-C16:1) -> AMP + Hexadecenoyl-CoA (n-C16:1CoA) + Diphosphate | cytosol | - | WP_027840653.1 or WP_027844989.1 | -
Fatty acid  CoA ligase  octadecanoate | ATP + CoA + Octadecanoate (n-C18:0) -> AMP + Diphosphate + Stearoyl-CoA (n-C18:0CoA) | cytosol | 6.2.1.3 | WP_027840653.1 | -
Fatty acid  CoA ligase  octadecenoate | ATP + CoA + Octadecenoate (n-C18:1) -> AMP + Octadecenoyl-CoA (n-C18:1CoA) + Diphosphate | cytosol | - | WP_027840653.1 or WP_027844989.1 | -
Fatty-acid--CoA ligase (octanoate) | ATP + CoA + Octanoate (n-C8:0) -> AMP + Octanoyl-CoA (n-C8:0CoA) + Diphosphate | cytosol | 6.2.1.3 | WP_027840653.1 | -